Coenzyme metabolism > iron-sulfur cluster assembly machinery > cytosolic CIA system > transfer phase > carrier protein (CIA2/AE7)
Cardamine hirsuta, MapMan bin assignment (PLAZA 5.0)

Identifier: 7.11.3.2.2
Parent bin: Coenzyme metabolism > iron-sulfur cluster assembly machinery > cytosolic CIA system > transfer phase

Genes assigned to this bin (4):
CARHR160390, CARHR083770, CARHR060990, CARHR046880
